L-cysteine biosynthesis in Aquimarina atlantica

Class: Amino-acid biosynthesis. Proteins placed by automatic annotation (unreviewed entries).

Sub-pathway: L-cysteine from L-serine
Step 1 of 2: serine O-acetyltransferase (EC 2.3.1.30). Genes: ATO12_18580 (A0A023BTA9)
  L-serine + acetyl-CoA = O-acetyl-L-serine + CoA [RHEA:24560]
Step 2 of 2: cysteine synthase (EC 2.5.1.47). Genes: cysM (ATO12_00880, A0A023BZ46)
  O-acetyl-L-serine + hydrogen sulfide = L-cysteine + acetate [RHEA:14829]
